Protein lipoylation via endogenous pathway in Vulpes vulpes

Class: Protein modification. Proteins placed by automatic annotation (unreviewed entries).

Sub-pathway: protein N(6)-(lipoyl)lysine from octanoyl-[acyl-carrier-protein]
Step 1 of 2: lipoyl(octanoyl) transferase (EC 2.3.1.181). Genes: LIPT2 (A0A3Q7TLT3)
  octanoyl-[ACP] + L-lysyl-[protein] = N(6)-octanoyl-L-lysyl-[protein] + holo-[ACP] + H(+) [RHEA:17665]
Step 2 of 2: lipoyl synthase (EC 2.8.1.8). Genes: LIAS (A0A3Q7SEG2)
  [[Fe-S] cluster scaffold protein carrying a second [4Fe-4S](2+) cluster] + N(6)-octanoyl-L-lysyl-[protein] + 2 oxidized [2Fe-2S]-[ferredoxin] + 2 S-adenosyl-L-methionine + 4 H(+) = [[Fe-S] cluster scaffold protein] + N(6)-[(R)-dihydrolipoyl]-L-lysyl-[protein] + 4 Fe(3+) + 2 hydrogen sulfide + 2 5'-deoxyadenosine + 2 L-methionine + 2 reduced [2Fe-2S]-[ferredoxin] [RHEA:16585]
